Organism: Synechococcus elongatus PCC 7942
Source: SynelCyc 26.5
This pathway was predicted computationally in this organism.

Steps:
1. H+ + α-D-glucopyranose 1-phosphate + dTTP => dTDP-α-D-glucose + diphosphate (EC 2.7.7.24)
   enzyme: glucose-1-phosphate thymidylyltransferase, encoded by rmlA (SYNPCC7942_2101)
2. dTDP-α-D-glucose => H2O + dTDP-4-dehydro-6-deoxy-α-D-glucopyranose (EC 4.2.1.46)
   enzyme: dTDP-glucose 4,6-dehydratase, encoded by rfbB2 (SYNPCC7942_2100)
   enzyme: dTDP-glucose 46-dehydratase, encoded by rfbB1 (SYNPCC7942_1149)
3. dTDP-4-dehydro-6-deoxy-α-D-glucopyranose => dTDP-4-dehydro-β-L-rhamnose (EC 5.1.3.13)
   enzyme: dTDP-4-dehydrorhamnose 3,5-epimerase, encoded by rfbC2 (SYNPCC7942_2098), rfbC1 (SYNPCC7942_0058)
4. H+ + NADPH + dTDP-4-dehydro-β-L-rhamnose => NADP+ + dTDP-β-L-rhamnose (EC 1.1.1.133)
   enzyme: dTDP-4-dehydrorhamnose reductase, encoded by rfbD (SYNPCC7942_2099)

Genes (6): rmlA, rfbB2, rfbB1, rfbC2, rfbC1, rfbD

This is the pathway dTDP-L-rhamnose biosynthesis I

Identifier: DTDPRHAMSYN-PWY
Pathway class: dTDP-sugar Biosynthesis
Part of: O-antigen building blocks biosynthesis (E. coli)
Evidence: computational
